N-acetylmuramate degradation in Georgenia subflava

Class: Amino-sugar metabolism. Proteins placed by automatic annotation (unreviewed entries).

Member: N-acetylmuramic acid 6-phosphate etherase (EC 4.2.1.126). Genes: murQ (GB881_16985, A0A6N7EK30)
  N-acetyl-D-muramate 6-phosphate + H2O = N-acetyl-D-glucosamine 6-phosphate + (R)-lactate [RHEA:26410]
